Organism: [Clostridium] methylpentosum DSM 5476. Proteins placed by automatic annotation (unreviewed entries).

Sub-pathway: CoA from (R)-pantothenate
Step 1 of 5: pantothenate kinase (EC 2.7.1.33). Genes: coaX (CLOSTMETH_01036, C0EB19), coaX (CLOSTMETH_02320, C0EEN1)
  (R)-pantothenate + ATP = (R)-4'-phosphopantothenate + ADP + H(+) [RHEA:16373]
Step 3 of 5: phosphopantothenoylcysteine decarboxylase (EC 4.1.1.36); phosphopantothenate--cysteine ligase (CTP) (EC 6.3.2.5). Genes: coaBC (CLOSTMETH_02650, C0EFK8)
  N-[(R)-4-phosphopantothenoyl]-L-cysteine + H(+) = (R)-4'-phosphopantetheine + CO2 [RHEA:16793]
  (R)-4'-phosphopantothenate + L-cysteine + CTP = N-[(R)-4-phosphopantothenoyl]-L-cysteine + CMP + diphosphate + H(+) [RHEA:19397]
Step 4 of 5: pantetheine-phosphate adenylyltransferase (EC 2.7.7.3). Genes: coaD (CLOSTMETH_00514, C0E9L5)
  (R)-4'-phosphopantetheine + ATP + H(+) = 3'-dephospho-CoA + diphosphate [RHEA:19801]
Step 5 of 5: dephospho-CoA kinase (EC 2.7.1.24). Genes: coaE (CLOSTMETH_03356, C0EHL1)
  3'-dephospho-CoA + ATP = ADP + CoA + H(+) [RHEA:18245]

Pathway: coenzyme A biosynthesis (cofactor biosynthesis) in [Clostridium] methylpentosum DSM 5476.
